# Cellular respiration > oxidative phosphorylation > cytochrome c reductase complex > component QCR6

Organism: Manihot esculenta
Source: MapMan bin assignment (MapMan store resource 540)

Genes assigned to this bin (3):
- LOC110606630 (cytochrome b-c1 complex subunit 6-1, mitochondrial-like)
- LOC110607576 (cytochrome b-c1 complex subunit 6-1, mitochondrial)
- LOC110605983 (cytochrome b-c1 complex subunit 6-1, mitochondrial)

Identifier: 2.4.3.5
Parent bin: Cellular respiration > oxidative phosphorylation > cytochrome c reductase complex
